Pathway: Glycerophospholipid metabolism - Alistipes indistinctus
KEGG pathway ait00564
Organism: Alistipes indistinctus (Prokaryotes > Bacteria > Bacteroidota > Alistipes)
Derived from the reference map by orthology, which does not show that the pathway is active here.
Class: Metabolism > Lipid metabolism

[Phosphatidylethanolamine (PE) biosynthesis, PA => PS => PE (module M00093, complete in this genome)]
Step 1: Phosphatidate => CDP-diacylglycerol. CTP + Phosphatidate <=> Diphosphate + CDP-diacylglycerol (R01799, EC 2.7.7.41). Catalysed by phosphatidate cytidylyltransferase: AI2BBH_12570.
Step 2: CDP-diacylglycerol => Phosphatidylserine. CDP-diacylglycerol + L-Serine <=> CMP + Phosphatidylserine (R01800, EC 2.7.8.8). Catalysed by CDP-diacylglycerol---serine O-phosphatidyltransferase: AI2BBH_02430.
Step 3: Phosphatidylserine => Phosphatidylethanolamine. Phosphatidylserine <=> Phosphatidylethanolamine + CO2 (R02055, EC 4.1.1.65). Catalysed by phosphatidylserine decarboxylase: psd (AI2BBH_12580).

[Further reactions]
  1,2-Diacyl-sn-glycerol => Phosphatidate. ATP + 1,2-Diacyl-sn-glycerol <=> ADP + Phosphatidate (R02240, EC 2.7.1.107). Catalysed by diacylglycerol kinase (ATP): AI2BBH_06120.
  Phosphatidylcholine => 1-Acyl-sn-glycero-3-phosphocholine. Phosphatidylcholine + H2O <=> 1-Acyl-sn-glycero-3-phosphocholine + Fatty acid (R01315, EC 3.1.1.4). Catalysed by phospholipase A1/A2: pldA (AI2BBH_01800).
  Phosphatidylcholine => 2-Acyl-sn-glycero-3-phosphocholine. Phosphatidylcholine + H2O <=> 2-Acyl-sn-glycero-3-phosphocholine + Fatty acid (R01316, EC 3.1.1.32). Catalysed by phospholipase A1/A2: pldA.
  sn-Glycero-3-phosphocholine => sn-Glycerol 3-phosphate + Choline. sn-Glycero-3-phosphocholine + H2O <=> Choline + sn-Glycerol 3-phosphate (R01030, EC 3.1.4.46). Catalysed by glycerophosphoryl diester phosphodiesterase: AI2BBH_11580.
  sn-Glycerol 3-phosphate <=> Glycerone phosphate. sn-Glycerol 3-phosphate + NAD+ <=> Glycerone phosphate + NADH + H+ (R00842, EC 1.1.1.94). Catalysed by glycerol-3-phosphate dehydrogenase (NAD(P)+): AI2BBH_16410.
  1-Acyl-sn-glycerol 3-phosphate => Phosphatidate. Phosphatidate + CoA <=> 1-Acyl-sn-glycerol 3-phosphate + Acyl-CoA (R02241, EC 2.3.1.51). Catalysed by 1-acyl-sn-glycerol-3-phosphate acyltransferase: AI2BBH_15200.
  Glycerone phosphate => sn-Glycerol 1-phosphate. sn-Glycerol 1-phosphate + NAD+ <=> Glycerone phosphate + NADH + H+ (R05679, EC 1.1.1.261). Catalysed by glycerol-1-phosphate dehydrogenase [NAD(P)+]: AI2BBH_01470.
  Glycerone phosphate => sn-Glycerol 1-phosphate. sn-Glycerol 1-phosphate + NADP+ <=> Glycerone phosphate + NADPH + H+ (R05680, EC 1.1.1.261). Catalysed by glycerol-1-phosphate dehydrogenase [NAD(P)+]: AI2BBH_01470.
  sn-Glycerol 3-phosphate <=> Glycerone phosphate. sn-Glycerol 3-phosphate + NADP+ <=> Glycerone phosphate + NADPH + H+ (R00844, EC 1.1.1.94). Catalysed by glycerol-3-phosphate dehydrogenase (NAD(P)+): AI2BBH_16410.
  sn-Glycerol 3-phosphate <=> Glycerone phosphate. sn-Glycerol 3-phosphate + FAD <=> Glycerone phosphate + FADH2 (R00848, EC 1.1.5.3). Catalysed by glycerol-3-phosphate dehydrogenase: glpA (AI2BBH_01510).
  sn-Glycerol 3-phosphate => 1-Acyl-sn-glycerol 3-phosphate. Acyl phosphate + sn-Glycerol 3-phosphate <=> 1-Acyl-sn-glycerol 3-phosphate + Orthophosphate (R12241, EC 2.3.1.275). Catalysed by acyl phosphate:glycerol-3-phosphate acyltransferase: plsY (AI2BBH_17430).
  Phosphatidylserine => 2-Acyl-sn-glycero-3-phosphoserine. Phosphatidylserine + H2O <=> 2-Acyl-sn-glycero-3-phosphoserine + Fatty acid (R04034, EC 3.1.1.32). Catalysed by phospholipase A1/A2: pldA.
  Phosphatidylethanolamine => 1-Acyl-sn-glycero-3-phosphoethanolamine. Phosphatidylethanolamine + H2O <=> 1-Acyl-sn-glycero-3-phosphoethanolamine + Fatty acid (R02053, EC 3.1.1.4). Catalysed by phospholipase A1/A2: pldA.
  sn-Glycero-3-phosphoethanolamine => Ethanolamine + sn-Glycerol 3-phosphate. sn-Glycero-3-phosphoethanolamine + H2O <=> Ethanolamine + sn-Glycerol 3-phosphate (R01470, EC 3.1.4.46). Catalysed by glycerophosphoryl diester phosphodiesterase: AI2BBH_11580.
  Phosphatidylethanolamine => 2-Acyl-sn-glycero-3-phosphoethanolamine. Phosphatidylethanolamine + H2O <=> 2-Acyl-sn-glycero-3-phosphoethanolamine + Fatty acid (R02054, EC 3.1.1.32). Catalysed by phospholipase A1/A2: pldA.
  Phosphatidylglycerol => Cardiolipin. 2 Phosphatidylglycerol <=> Cardiolipin + Glycerol (R07390, EC 2.7.8.-). Catalysed by cardiolipin synthase A/B: AI2BBH_16560.

[Modules complete in this genome]
  Phosphatidylethanolamine (PE) biosynthesis, PA => PS => PE (M00093)
